A KEGG organism pathway
Organism: Lysobacter auxotrophicus (Prokaryotes > Bacteria > other Gammaproteobacteria > Lysobacter)
Projected from a reference pathway through KEGG orthologs, so not all of it need apply to this organism.

[Reaction sequence 1]
1. D-Glucose 1-phosphate => dTDP-glucose. dTTP + D-Glucose 1-phosphate <=> Diphosphate + dTDP-glucose (R02328, EC 2.7.7.24). Catalysed by glucose-1-phosphate thymidylyltransferase: rfbA (LA521A_28220).
2. dTDP-glucose => dTDP-4-oxo-6-deoxy-D-glucose. dTDP-glucose <=> dTDP-4-oxo-6-deoxy-D-glucose + H2O (R06513, EC 4.2.1.46). Catalysed by dTDP-glucose 4,6-dehydratase: rfbB (LA521A_28230).
3. dTDP-4-oxo-6-deoxy-D-glucose <=> dTDP-4-dehydro-beta-L-rhamnose (R06514, EC 5.1.3.13). Catalysed by dTDP-4-dehydrorhamnose 3,5-epimerase: rfbC (LA521A_28210).
4. dTDP-4-dehydro-beta-L-rhamnose => dTDP-L-rhamnose. dTDP-L-rhamnose + NADP+ <=> dTDP-4-dehydro-beta-L-rhamnose + NADPH + H+ (R02777, EC 1.1.1.133). Catalysed by dTDP-4-dehydrorhamnose reductase: rfbD (LA521A_28200).

[Further reactions]
D-Glucose 1-phosphate <=> D-Glucose 6-phosphate (R08639, EC 5.4.2.2). Catalysed by phosphomannomutase / phosphoglucomutase: LA521A_35840.
D-Glucose 6-phosphate <=> 1D-myo-Inositol 3-phosphate (R07324, EC 5.5.1.4). Catalysed by myo-inositol-1-phosphate synthase: LA521A_11850.
1D-myo-Inositol 3-phosphate => myo-Inositol. 1D-myo-Inositol 3-phosphate + H2O <=> myo-Inositol + Orthophosphate (R01187, EC 3.1.3.25). Catalysed by myo-inositol-1(or 4)-monophosphatase: LA521A_26370.
D-Glucose => D-Glucose 6-phosphate. ATP + D-Glucose <=> ADP + D-Glucose 6-phosphate (R00299, EC 2.7.1.2). Catalysed by glucokinase: LA521A_02050, glk (LA521A_14550), LA521A_31470.

[Compounds on the reference map, across all species]
D-Glucose; D-Glucose 6-phosphate; D-Glucose 1-phosphate; myo-Inositol; Streptomycin; dTDP-4-dehydro-beta-L-rhamnose; 2,4,6/3,5-Pentahydroxycyclohexanone; dTDP-glucose; Streptidine 6-phosphate; Streptomycin 6-phosphate; 1-Amino-1-deoxy-scyllo-inositol; Dihydrostreptomycin 6-phosphate; 1-Amino-1-deoxy-scyllo-inositol 4-phosphate; 1-Guanidino-1-deoxy-scyllo-inositol 4-phosphate; 1D-1-Guanidino-3-amino-1,3-dideoxy-scyllo-inositol; dTDP-L-rhamnose; dTDP-L-dihydrostreptose; 1D-myo-Inositol 3-phosphate; 1-Guanidino-1-deoxy-scyllo-inositol; 1D-1-Guanidino-1-deoxy-3-dehydro-scyllo-inositol; O-(1->4)-alpha-L-Dihydrostreptosyl-streptidine 6-phosphate; NDP-N-methyl-L-glucosamine; N1-Amidinostreptamine 6-phosphate; dTDP-4-oxo-6-deoxy-D-glucose

The pathway described above: Streptomycin biosynthesis - Lysobacter auxotrophicus
KEGG pathway laux00521
Class: Metabolism > Biosynthesis of other secondary metabolites

Streptomycin is an aminocyclitol-aminoglycoside antibiotic produced by Streptomyces griseus. Streptomycin consists of aminocyclitol (streptidine), 6-deoxyhexose (streptose), and N-methyl-L-glucosamine moieties, which are formed by independent biosynthetic pathways. All of the moieties are derived from D-glucose. The streptidine moiety is synthesized via myo-inositol, which is then oxidized at C-1 and transaminated to give scyllo-inosamine. After phosphorylation, the compound is transamidinated by arginine. The same procedure is repeated at the C-3 position. The streptose moiety is made from D-glucose via a dTDP-glucose pathway. The exact biosynthetic route for the N-methyl-L-glucosamine moiety is unknown, though the biosynthetic gene cluster have been proposed.

[Modules complete in this genome]
dTDP-L-Rha biosynthesis, Glc-1P => dTDP-L-Rha (M00793)

[Drugs]
Streptomycin (INN)

[Related pathways]
Polyketide sugar unit biosynthesis
